Porphyrin and chlorophyll metabolism in Parvimonas parva
Subsystem of 2769485.3 (emmamglass/ProbioticsAndWomensHealth), a genome-scale metabolic model of Parvimonas parva. It holds 9 reactions and 12 genes.
The model file names no subsystems; reactions are grouped by the subsystem or pathway that their identifiers have in BiGG, VMH, KEGG or MetaCyc, so a group may be only a fragment of its pathway.
Gene identifiers with a prefix, such as ctae:BGI42_04245, appear to be sequence matches in KEGG and can belong to other species.

1. Coproporphyrinogen-Iii:S-Adenosyl-L-Methionine Oxidoreductase(Decarboxylating) (rxn32318_c), EC 1.3.98.3, 1.3.99.22
   CoproporphyrinogenIII + 2 S-Adenosyl-L-methionine <-> 2 L-Methionine + ProtoporphyrinogenIX + 2 5'-Deoxyadenosine + 2 CO2  (cytosol)
   Genes: ctae:BGI42_04245 or cbk:CLL_A0888 or spoa:EQM13_11470 or bcir:C2I06_00030

2. L-threonine-O-3-phosphate carboxy-lyase (rxn04385_c), EC 4.1.1.81
   L-Threonine phosphate + H+ -> (R)-1-Aminopropan-2-yl phosphate + CO2  (cytosol)
   Genes: fek:C1H87_17395

3. CobT (rxn38087_c), EC 2.4.2.21
   Nicotinate ribonucleotide + Dimethylbenzimidazole <-> H+ + Niacin + alpha-Ribazole 5'-phosphate  (cytosol)
   Genes: bpsa:BBU_1201

4. alpha-ribazole 5-phosphate phosphatase (rxn03150_c), EC 3.1.3.73
   alpha-Ribazole 5'-phosphate + H2O -> alpha-Ribazole + Phosphate  (cytosol)
   Genes: thep:DYI95_010310

5. Anaerobic Cobalt Chelatase (rxn37661_c), EC 4.99.1.3
   Co2+ + Sirohydrochlorin <-> Cobalt-precorrin 2 + 2 H+  (cytosol)
   Genes: kal:KALB_1452

6. Magnesium-protoporphyrin IX chelatase (rxn38539_c), EC 6.6.1.1
   Mg + Protoporphyrin + H2O + ATP <-> Mg-protoporphyrin IX + ADP + Phosphate + 3 H+  (cytosol)
   Genes: msj:MSSAC_0809

7. Hydroxymethylbilane hydro-lyase(cyclizing) (rxn31104_c), EC 4.2.1.75
   Hydroxymethylbilane <-> UroporphyrinogenIII + H2O  (cytosol)
   Genes: cdf:CD630_34200

8. Uroporphyrinogen Methyltransferase (rxn35413_c), EC 2.1.1.107
   2 S-Adenosyl-L-methionine + UroporphyrinogenIII <-> Precorrin 2 + 2 S-Adenosyl-homocysteine + H+  (cytosol)
   Genes: cdf:CD630_34200

9. S-Adenosyl-L-Methionine:Cobalt-Precorrin-5B (C1)-Methyltransferase (rxn07587_c), EC 2.1.1.195
   Cobalt-precorrin 5B + S-Adenosyl-L-methionine <-> Cobalt-precorrin 6 + S-Adenosyl-homocysteine + H+  (cytosol)
   Genes: pth:PTH_0951 or fpr:FP2_02770